Organism: Schrenkiella parvula
Source: MapMan bin assignment (PLAZA 5.0)

Genes assigned to this bin (1):
- Sp3g10210

MapMan bin: Cell wall organisation > sporopollenin > biosynthesis > fatty acyl-CoA reductase (MS2)
Identifier: 21.8.1.4
Parent bin: Cell wall organisation > sporopollenin > biosynthesis
